palmitate biosynthesis II (bacteria and plants)

Organism: Escherichia coli Nissle 1917
Source: ECOL316435-WGSCyc 22.0 (computationally predicted pathway/genome database)

Identifier: PWY-5971
Synonyms: palmitic acid biosynthesis; de novo lipogenesis
Pathway class: Palmitate Biosynthesis
Linked pathways: a (3R)-3-hydroxymyristoyl-[acp] -> lipid IVA biosynthesis; a (2E)-dec-2-enoyl-[acp] -> cis-dodecenoyl biosynthesis; an octanoyl-[acp] -> lipoate biosynthesis and incorporation I; an acetoacetyl-[acp] -> fatty acid biosynthesis initiation I
Evidence: computational

Reaction steps:
1. an acetoacetyl-[acp] + NADPH + H+ => a (3R)-3-hydroxybutanoyl-[acp] + NADP+ (EC 2.3.1.86, 2.3.1.85, 1.1.1.100; RXN-9514)
   enzyme: 3-oxoacyl-[acyl-carrier protein] reductase, encoded by GNBM-109, GNBM-2784, GNBM-414, GNBM-3906, GNBM-108
   enzyme: 3-oxoacyl-[ACP] reductase, encoded by GNBM-4611
2. a (3R)-3-hydroxybutanoyl-[acp] => H2O + a crotonyl-[acp] (EC 2.3.1.86, 2.3.1.85, 4.2.1.59; 4.2.1.58-RXN)
   enzyme: 3-hydroxydecanoyl-[ACP] dehydratase, encoded by GNBM-4612
   enzyme: 3-hydroxydecanoyl-[acyl-carrier-protein] dehydratase, encoded by GNBM-2027
3. a crotonyl-[acp] + NADH + H+ => a butanoyl-[acp] + NAD+ (EC 1.3.1.9; RXN-9657)
   enzyme: Enoyl-[acyl-carrier-protein] reductase [NADH], encoded by GNBM-2571
4. a butanoyl-[acp] + a malonyl-[acp] => a 3-oxo-hexanoyl-[acp] + CO2 + a holo-[acyl-carrier protein] (EC 2.3.1.41; RXN-9516)
   enzyme: 3-oxoacyl-[acyl-carrier-protein] synthase, KASII, encoded by GNBM-3904
   enzyme: 3-oxoacyl-[acyl-carrier-protein] synthase, encoded by GNBM-4287
   enzyme: 3-oxoacyl-[ACP] synthase, encoded by GNBM-4613
   enzyme: 3-oxoacyl-(acyl carrier protein) synthase, encoded by GNBM-2503
   enzyme: 3-oxoacyl-[acyl-carrier-protein] synthase, KASI, encoded by GNBM-322
   enzyme: 3-oxoacyl-[acyl-carrier-protein] synthase,KASIII, encoded by GNBM-3908
   enzyme: FIG138576: 3-oxoacyl-[ACP] synthase, encoded by GNBM-4610
5. a 3-oxo-hexanoyl-[acp] + NADPH + H+ => a (3R)-3-hydroxyhexanoyl-[acp] + NADP+ (EC 2.3.1.86, 2.3.1.85, 1.1.1.100; RXN-9518)
   no enzyme is linked to this step in the database
6. a (3R)-3-hydroxyhexanoyl-[acp] => a trans hex-2-enoyl-[acp] + H2O (EC 2.3.1.86, 2.3.1.85, 4.2.1.59; RXN-9520)
   no enzyme is linked to this step in the database
7. a trans hex-2-enoyl-[acp] + NADH + H+ => a hexanoyl-[acyl-carrier-protein] + NAD+ (EC 1.3.1.9; RXN-9658)
   no enzyme is linked to this step in the database
8. a hexanoyl-[acyl-carrier-protein] + a malonyl-[acp] => a 3-oxo-octanoyl-[acp] + CO2 + a holo-[acyl-carrier protein] (EC 2.3.1.41; RXN-9523)
   no enzyme is linked to this step in the database
9. a 3-oxo-octanoyl-[acp] + NADPH + H+ => a (3R)-3-hydroxyoctanoyl-[acp] + NADP+ (EC 2.3.1.86, 2.3.1.85, 1.1.1.100; RXN-9524)
   no enzyme is linked to this step in the database
10. a (3R)-3-hydroxyoctanoyl-[acp] => a trans oct-2-enoyl-[acp] + H2O (EC 2.3.1.86, 2.3.1.85, 4.2.1.59; 4.2.1.59-RXN)
   enzyme: 3-hydroxydecanoyl-[acyl-carrier-protein] dehydratase, encoded by GNBM-2027
   enzyme: 3-hydroxydecanoyl-[ACP] dehydratase, encoded by GNBM-4612
11. a trans oct-2-enoyl-[acp] + NADH + H+ => an octanoyl-[acp] + NAD+ (EC 1.3.1.9; RXN-9659)
   no enzyme is linked to this step in the database
12. an octanoyl-[acp] + a malonyl-[acp] => a 3-oxo-decanoyl-[acp] + CO2 + a holo-[acyl-carrier protein] (EC 2.3.1.41; RXN-9527)
   enzyme: 3-oxoacyl-[acyl-carrier-protein] synthase, KASI, encoded by GNBM-322
   enzyme: 3-oxoacyl-[acyl-carrier-protein] synthase, encoded by GNBM-4287
   enzyme: 3-oxoacyl-(acyl carrier protein) synthase, encoded by GNBM-2503
   enzyme: 3-oxoacyl-[acyl-carrier-protein] synthase, KASII, encoded by GNBM-3904
   enzyme: FIG138576: 3-oxoacyl-[ACP] synthase, encoded by GNBM-4610
   enzyme: 3-oxoacyl-[acyl-carrier-protein] synthase,KASIII, encoded by GNBM-3908
   enzyme: 3-oxoacyl-[ACP] synthase, encoded by GNBM-4613
13. a 3-oxo-decanoyl-[acp] + NADPH + H+ => a (3R)-3-hydroxydecanoyl-[acp] + NADP+ (EC 2.3.1.86, 2.3.1.85, 1.1.1.100; RXN-9528)
   no enzyme is linked to this step in the database
14. a (3R)-3-hydroxydecanoyl-[acp] => a (2E)-dec-2-enoyl-[acp] + H2O (EC 2.3.1.86, 2.3.1.85, 4.2.1.59; RXN-9655)
   no enzyme is linked to this step in the database
15. a (2E)-dec-2-enoyl-[acp] + NADH + H+ => a decanoyl-[acp] + NAD+ (EC 1.3.1.9; RXN-9660)
   no enzyme is linked to this step in the database
16. a decanoyl-[acp] + a malonyl-[acp] => a 3-oxo-dodecanoyl-[acp] + CO2 + a holo-[acyl-carrier protein] (EC 2.3.1.41; RXN-9531)
   enzyme: 3-oxoacyl-[acyl-carrier-protein] synthase, encoded by GNBM-4287
   enzyme: FIG138576: 3-oxoacyl-[ACP] synthase, encoded by GNBM-4610
   enzyme: 3-oxoacyl-[ACP] synthase, encoded by GNBM-4613
   enzyme: 3-oxoacyl-[acyl-carrier-protein] synthase,KASIII, encoded by GNBM-3908
   enzyme: 3-oxoacyl-[acyl-carrier-protein] synthase, KASI, encoded by GNBM-322
   enzyme: 3-oxoacyl-[acyl-carrier-protein] synthase, KASII, encoded by GNBM-3904
   enzyme: 3-oxoacyl-(acyl carrier protein) synthase, encoded by GNBM-2503
17. a 3-oxo-dodecanoyl-[acp] + NADPH + H+ => a (3R)-3-hydroxydodecanoyl-[acp] + NADP+ (EC 2.3.1.86, 2.3.1.85, 1.1.1.100; RXN-9532)
   no enzyme is linked to this step in the database
18. a (3R)-3-hydroxydodecanoyl-[acp] => a (2E)-dodec-2-enoyl-[acp] + H2O (EC 2.3.1.86, 2.3.1.85, 4.2.1.59; RXN-9533)
   enzyme: 3-hydroxydecanoyl-[ACP] dehydratase, encoded by GNBM-4612
   enzyme: 3-hydroxydecanoyl-[acyl-carrier-protein] dehydratase, encoded by GNBM-2027
19. a (2E)-dodec-2-enoyl-[acp] + NADH + H+ => a dodecanoyl-[acp] + NAD+ (EC 1.3.1.9; RXN-9661)
   enzyme: Enoyl-[acyl-carrier-protein] reductase [NADH], encoded by GNBM-2571
20. a dodecanoyl-[acp] + a malonyl-[acp] => a 3-oxo-myristoyl-[acp] + CO2 + a holo-[acyl-carrier protein] (EC 2.3.1.86, 2.3.1.85, 2.3.1.41; RXN-9535)
   no enzyme is linked to this step in the database
21. a 3-oxo-myristoyl-[acp] + NADPH + H+ => a (3R)-3-hydroxymyristoyl-[acp] + NADP+ (EC 2.3.1.86, 2.3.1.85, 1.1.1.100; RXN-9536)
   no enzyme is linked to this step in the database
22. a (3R)-3-hydroxymyristoyl-[acp] => a trans tetradec-2-enoyl-[acp] + H2O (EC 2.3.1.86, 2.3.1.85, 4.2.1.59; RXN-9537)
   enzyme: 3-hydroxydecanoyl-[acyl-carrier-protein] dehydratase, encoded by GNBM-2027
   enzyme: (3R)-hydroxymyristoyl-[ACP] dehydratase, encoded by GNBM-4619
   enzyme: 3-hydroxydecanoyl-[ACP] dehydratase, encoded by GNBM-4612
23. a trans tetradec-2-enoyl-[acp] + NADH + H+ => a myristoyl-[acp] + NAD+ (EC 1.3.1.9; RXN-9662)
   enzyme: Enoyl-[acyl-carrier-protein] reductase [NADH], encoded by GNBM-2571
24. a myristoyl-[acp] + a malonyl-[acp] => a 3-oxo-palmitoyl-[acp] + CO2 + a holo-[acyl-carrier protein] (EC 2.3.1.41; RXN-9539)
   enzyme: 3-oxoacyl-[acyl-carrier-protein] synthase, KASI, encoded by GNBM-322
   enzyme: 3-oxoacyl-[acyl-carrier-protein] synthase, KASII, encoded by GNBM-3904
   enzyme: 3-oxoacyl-[ACP] synthase, encoded by GNBM-4613
   enzyme: 3-oxoacyl-[acyl-carrier-protein] synthase,KASIII, encoded by GNBM-3908
   enzyme: 3-oxoacyl-(acyl carrier protein) synthase, encoded by GNBM-2503
   enzyme: 3-oxoacyl-[acyl-carrier-protein] synthase, encoded by GNBM-4287
   enzyme: FIG138576: 3-oxoacyl-[ACP] synthase, encoded by GNBM-4610
25. a 3-oxo-palmitoyl-[acp] + NADPH + H+ => a (3R)-3-hydroxypalmitoyl-[acp] + NADP+ (EC 2.3.1.86, 2.3.1.85, 1.1.1.100; RXN-9540)
   no enzyme is linked to this step in the database
26. a (3R)-3-hydroxypalmitoyl-[acp] => H2O + a trans hexadecenoyl-[acp] (EC 2.3.1.86, 2.3.1.85, 4.2.1.59; 4.2.1.61-RXN)
   enzyme: 3-hydroxydecanoyl-[acyl-carrier-protein] dehydratase, encoded by GNBM-2027
   enzyme: 3-hydroxydecanoyl-[ACP] dehydratase, encoded by GNBM-4612
27. a trans hexadecenoyl-[acp] + NADH + H+ => a palmitoyl-[acp] + NAD+ (EC 1.3.1.9; RXN-9663)
   enzyme: Enoyl-[acyl-carrier-protein] reductase [NADH], encoded by GNBM-2571
28. a palmitoyl-[acp] + H2O <=> palmitate + a holo-[acyl-carrier protein] + H+ (EC 3.1.2.14; RXN-9549)
   no enzyme is linked to this step in the database
29. a dodecanoyl-[acp] + H2O => a holo-[acyl-carrier protein] + laurate + H+ (EC 3.1.2.21; 3.1.2.21-RXN)
   no enzyme is linked to this step in the database
   follows step 19

Genes (18): GNBM-109, GNBM-2784, GNBM-414, GNBM-3906, GNBM-4611, GNBM-108, GNBM-4612, GNBM-2027, GNBM-2571, GNBM-3904, GNBM-4287, GNBM-4613, GNBM-2503, GNBM-322, GNBM-3908, GNBM-4610, GNBM-4619, GNBM-3674
